Organism: Caloramator australicus RC3. Proteins placed by automatic annotation (unreviewed entries).

Sub-pathway: glycine from L-serine
Step 1 of 1: glycine hydroxymethyltransferase (EC 2.1.2.1). Genes: glyA (CAAU_2589, I7KAB1)
  (6R)-5,10-methylene-5,6,7,8-tetrahydrofolate + glycine + H2O = (6S)-5,6,7,8-tetrahydrofolate + L-serine [RHEA:15481]

Pathway: glycine biosynthesis (amino-acid biosynthesis) in Caloramator australicus RC3.
